Organism: Massilia atriviolacea. Proteins placed by automatic annotation (unreviewed entries).

Sub-pathway: L-tryptophan from chorismate
Step 1 of 5: anthranilate synthase (EC 4.1.3.27). Genes: trpE (EJB06_30600, A0A430HCH8)
  chorismate + L-glutamine = anthranilate + pyruvate + L-glutamate + H(+) [RHEA:21732]
Step 2 of 5: anthranilate phosphoribosyltransferase (EC 2.4.2.18). Genes: trpD (EJB06_30590, A0A430HCH4)
  N-(5-phospho-beta-D-ribosyl)anthranilate + diphosphate = 5-phospho-alpha-D-ribose 1-diphosphate + anthranilate [RHEA:11768]
Step 3 of 5: phosphoribosylanthranilate isomerase (EC 5.3.1.24). Genes: trpF (EJB06_11405, A0A430HNP1)
  N-(5-phospho-beta-D-ribosyl)anthranilate = 1-(2-carboxyphenylamino)-1-deoxy-D-ribulose 5-phosphate [RHEA:21540]
Step 4 of 5: indole-3-glycerol-phosphate synthase (EC 4.1.1.48). Genes: trpC (EJB06_30580, A0A430HCG8)
  1-(2-carboxyphenylamino)-1-deoxy-D-ribulose 5-phosphate + H(+) = (1S,2R)-1-C-(indol-3-yl)glycerol 3-phosphate + CO2 + H2O [RHEA:23476]
Step 5 of 5: tryptophan synthase (EC 4.2.1.20). Genes: trpB (EJB06_11415, A0A430HN54), trpA (EJB06_11420, A0A430HN72)
  (1S,2R)-1-C-(indol-3-yl)glycerol 3-phosphate + L-serine = D-glyceraldehyde 3-phosphate + L-tryptophan + H2O [RHEA:10532]

Pathway: L-tryptophan biosynthesis (amino-acid biosynthesis) in Massilia atriviolacea.
